Organism: Physcomitrium patens
Source: MapMan bin assignment (PLAZA 5.0)

Genes assigned to this bin (3):
- LOC112290062 (cyclin-dependent kinase D-2)
- LOC112290977 (cyclin-dependent kinase D-1)
- LOC112294932 (cyclin-dependent kinase D-2)

MapMan bin: RNA biosynthesis > RNA polymerase II-dependent transcription > transcription initiation > TFIIh basal transcription factor complex > CAK kinase module > cyclin-dependent kinase component
Identifier: 15.3.3.5.2.2
Parent bin: RNA biosynthesis > RNA polymerase II-dependent transcription > transcription initiation > TFIIh basal transcription factor complex > CAK kinase module
